Complex: Predicted complex DMWD-DNAAF11-PHLPP1-PHLPP2 and others
Organism: Homo sapiens
Complex Portal accession: CPX-25239

Components:
PHLPP1 (PH domain leucine-rich repeat-containing protein phosphatase 1, UniProt O60346)
USP12 (Ubiquitin carboxyl-terminal hydrolase 12, UniProt O75317)
VSX2 (Visual system homeobox 2, UniProt P58304)
USP46 (Ubiquitin carboxyl-terminal hydrolase 46, UniProt P62068)
DMWD (Dystrophia myotonica WD repeat-containing protein, UniProt Q09019)
PHLPP2 (PH domain leucine-rich repeat-containing protein phosphatase 2, UniProt Q6ZVD8)
DNAAF11 (Dynein axonemal assembly factor 11, UniProt Q86X45)
WDR48 (WD repeat-containing protein 48, UniProt Q8TAF3)
WDR20 (WD repeat-containing protein 20, UniProt Q8TBZ3)
RAD51AP1 (RAD51-associated protein 1, UniProt Q96B01)

hu.MAP: huMAP3_14529.1
Evidence: machine learning method evidence used in automatic assertion (ECO:0008004)